AGORA2 Anaerotruncus colihominis ERR2221105: Transport, extracellular (part 1 of 2)
Organism: Anaerotruncus colihominis ERR2221105
130 reactions and 173 genes.

1. 2-Oxobutanoate transport via proton symport, reversible (2OBUTt2r)
   2-Oxobutanoate [extracellular space] + proton [extracellular space] ⇌ 2-Oxobutanoate [cytosol] + proton [cytosol]

2. N-acetylgalactosamine reversible transport via proton symport (ACGALt2r)
   N-acetyl-D-galactosamine [extracellular space] + proton [extracellular space] ⇌ N-acetyl-D-galactosamine [cytosol] + proton [cytosol]

3. N-acetylglucosamine transport via proton symport irreversible (ACGAMt2)
   N-acetyl-D-glucosamine [extracellular space] + proton [extracellular space] → N-acetyl-D-glucosamine [cytosol] + proton [cytosol]

4. N-Acetyl-D-glucosamine transport via PEP:Pyr PTS (ACGApts), EC 2.7.1.69
   N-acetyl-D-glucosamine [extracellular space] + Phosphoenolpyruvate [cytosol] → N-acetyl-D-glucosamine 6-phosphate(2-) [cytosol] + Pyruvate [cytosol]
   Genes: unknown gene and ERR2221105.contigs.RAST.CDS.1177 and ERR2221105.contigs.RAST.CDS.1177 and ERR2221105.contigs.RAST.CDS.1175

5. Transport of Pyruvate Reversible via Proton Symport (PYRt2r)
   proton [extracellular space] + Pyruvate [extracellular space] ⇌ proton [cytosol] + Pyruvate [cytosol]

6. N-acetyl-D-mannosamine proton symport (ACMANAtr)
   N-acetyl-D-mannosamine [extracellular space] + proton [extracellular space] ⇌ N-acetyl-D-mannosamine [cytosol] + proton [cytosol]

7. N-acetylneuraminic acid uptake via ABC transporter (ACNAMabc)
   N-acetylneuraminate [extracellular space] + ATP [cytosol] + Water [cytosol] → N-acetylneuraminate [cytosol] + ADP [cytosol] + proton [cytosol] + hydrogenphosphate [cytosol]

8. acetate transporter (ACtr)
   Acetate [extracellular space] ⇌ Acetate [cytosol]

9. Adenosylcobalamin transport via ABC system (ADOCBLabc)
   Adenosylcobalamin [extracellular space] + ATP [cytosol] + Water [cytosol] → Adenosylcobalamin [cytosol] + ADP [cytosol] + proton [cytosol] + hydrogenphosphate [cytosol]
   Genes: ERR2221105.contigs.RAST.CDS.3165 and unknown gene and (ERR2221105.contigs.RAST.CDS.2059 or ERR2221105.contigs.RAST.CDS.1402)

10. L-alanyl-L-aspartate transport via ABC system (ALAASPabc)
   L-alanyl-L-aspartate [extracellular space] + ATP [cytosol] + Water [cytosol] → ADP [cytosol] + L-alanyl-L-aspartate [cytosol] + proton [cytosol] + hydrogenphosphate [cytosol]
   Genes: (ERR2221105.contigs.RAST.CDS.2049 or ERR2221105.contigs.RAST.CDS.1964 or ERR2221105.contigs.RAST.CDS.1159 or ERR2221105.contigs.RAST.CDS.3984 or ERR2221105.contigs.RAST.CDS.3726) or (ERR2221105.contigs.RAST.CDS.1158 or ERR2221105.contigs.RAST.CDS.3983 or ERR2221105.contigs.RAST.CDS.1963 or ERR2221105.contigs.RAST.CDS.3725) or (ERR2221105.contigs.RAST.CDS.1960 or ERR2221105.contigs.RAST.CDS.979 or ERR2221105.contigs.RAST.CDS.1154) or (ERR2221105.contigs.RAST.CDS.3985 or ERR2221105.contigs.RAST.CDS.3722 or ERR2221105.contigs.RAST.CDS.3570)

11. L-alanyl-L-glutamine transport via ABC system (ALAGLNabc)
   L-alanyl-L-glutamine [extracellular space] + ATP [cytosol] + Water [cytosol] → ADP [cytosol] + L-alanyl-L-glutamine [cytosol] + proton [cytosol] + hydrogenphosphate [cytosol]
   Genes: (ERR2221105.contigs.RAST.CDS.3726 or ERR2221105.contigs.RAST.CDS.3984 or ERR2221105.contigs.RAST.CDS.1159 or ERR2221105.contigs.RAST.CDS.1964 or ERR2221105.contigs.RAST.CDS.2049) or (ERR2221105.contigs.RAST.CDS.3983 or ERR2221105.contigs.RAST.CDS.3725 or ERR2221105.contigs.RAST.CDS.1963 or ERR2221105.contigs.RAST.CDS.1158) or (ERR2221105.contigs.RAST.CDS.1960 or ERR2221105.contigs.RAST.CDS.979 or ERR2221105.contigs.RAST.CDS.1154) or (ERR2221105.contigs.RAST.CDS.3985 or ERR2221105.contigs.RAST.CDS.3570 or ERR2221105.contigs.RAST.CDS.3722)

12. L-alanyl-L-glutamate transport via ABC system (ALAGLUabc)
   L-alanyl-L-glutamate [extracellular space] + ATP [cytosol] + Water [cytosol] → ADP [cytosol] + L-alanyl-L-glutamate [cytosol] + proton [cytosol] + hydrogenphosphate [cytosol]
   Genes: (ERR2221105.contigs.RAST.CDS.3726 or ERR2221105.contigs.RAST.CDS.3984 or ERR2221105.contigs.RAST.CDS.1159 or ERR2221105.contigs.RAST.CDS.1964 or ERR2221105.contigs.RAST.CDS.2049) or (ERR2221105.contigs.RAST.CDS.1158 or ERR2221105.contigs.RAST.CDS.3725 or ERR2221105.contigs.RAST.CDS.1963 or ERR2221105.contigs.RAST.CDS.3983) or (ERR2221105.contigs.RAST.CDS.1960 or ERR2221105.contigs.RAST.CDS.979 or ERR2221105.contigs.RAST.CDS.1154) or (ERR2221105.contigs.RAST.CDS.3985 or ERR2221105.contigs.RAST.CDS.3722 or ERR2221105.contigs.RAST.CDS.3570)

13. L-alanylglycine transport via ABC system (ALAGLYabc)
   L-alanylglycine [extracellular space] + ATP [cytosol] + Water [cytosol] → ADP [cytosol] + L-alanylglycine [cytosol] + proton [cytosol] + hydrogenphosphate [cytosol]
   Genes: (ERR2221105.contigs.RAST.CDS.2049 or ERR2221105.contigs.RAST.CDS.1964 or ERR2221105.contigs.RAST.CDS.3984 or ERR2221105.contigs.RAST.CDS.1159 or ERR2221105.contigs.RAST.CDS.3726) or (ERR2221105.contigs.RAST.CDS.1158 or ERR2221105.contigs.RAST.CDS.1963 or ERR2221105.contigs.RAST.CDS.3725 or ERR2221105.contigs.RAST.CDS.3983) or (ERR2221105.contigs.RAST.CDS.1960 or ERR2221105.contigs.RAST.CDS.979 or ERR2221105.contigs.RAST.CDS.1154) or (ERR2221105.contigs.RAST.CDS.3985 or ERR2221105.contigs.RAST.CDS.3570 or ERR2221105.contigs.RAST.CDS.3722)

14. L-alanyl-L-histidine transport via ABC system (ALAHISabc)
   L-alanyl-L-histidine [extracellular space] + ATP [cytosol] + Water [cytosol] → ADP [cytosol] + L-alanyl-L-histidine [cytosol] + proton [cytosol] + hydrogenphosphate [cytosol]
   Genes: (ERR2221105.contigs.RAST.CDS.3984 or ERR2221105.contigs.RAST.CDS.1159 or ERR2221105.contigs.RAST.CDS.3726 or ERR2221105.contigs.RAST.CDS.2049 or ERR2221105.contigs.RAST.CDS.1964) or (ERR2221105.contigs.RAST.CDS.1158 or ERR2221105.contigs.RAST.CDS.3983 or ERR2221105.contigs.RAST.CDS.1963 or ERR2221105.contigs.RAST.CDS.3725) or (ERR2221105.contigs.RAST.CDS.1154 or ERR2221105.contigs.RAST.CDS.979 or ERR2221105.contigs.RAST.CDS.1960) or (ERR2221105.contigs.RAST.CDS.3570 or ERR2221105.contigs.RAST.CDS.3722 or ERR2221105.contigs.RAST.CDS.3985)

15. L-alanyl-L-leucine transport via ABC system (ALALEUabc)
   L-alanyl-L-leucine [extracellular space] + ATP [cytosol] + Water [cytosol] → ADP [cytosol] + L-alanyl-L-leucine [cytosol] + proton [cytosol] + hydrogenphosphate [cytosol]
   Genes: (ERR2221105.contigs.RAST.CDS.3726 or ERR2221105.contigs.RAST.CDS.3984 or ERR2221105.contigs.RAST.CDS.1159 or ERR2221105.contigs.RAST.CDS.1964 or ERR2221105.contigs.RAST.CDS.2049) or (ERR2221105.contigs.RAST.CDS.1158 or ERR2221105.contigs.RAST.CDS.1963 or ERR2221105.contigs.RAST.CDS.3725 or ERR2221105.contigs.RAST.CDS.3983) or (ERR2221105.contigs.RAST.CDS.1960 or ERR2221105.contigs.RAST.CDS.979 or ERR2221105.contigs.RAST.CDS.1154) or (ERR2221105.contigs.RAST.CDS.3570 or ERR2221105.contigs.RAST.CDS.3722 or ERR2221105.contigs.RAST.CDS.3985)

16. L-alanyl-L-threonine transport via ABC system (ALATHRabc)
   L-alanyl-L-threonine [extracellular space] + ATP [cytosol] + Water [cytosol] → ADP [cytosol] + L-alanyl-L-threonine [cytosol] + proton [cytosol] + hydrogenphosphate [cytosol]
   Genes: (ERR2221105.contigs.RAST.CDS.3726 or ERR2221105.contigs.RAST.CDS.3984 or ERR2221105.contigs.RAST.CDS.1159 or ERR2221105.contigs.RAST.CDS.1964 or ERR2221105.contigs.RAST.CDS.2049) or (ERR2221105.contigs.RAST.CDS.1158 or ERR2221105.contigs.RAST.CDS.3983 or ERR2221105.contigs.RAST.CDS.3725 or ERR2221105.contigs.RAST.CDS.1963) or (ERR2221105.contigs.RAST.CDS.1960 or ERR2221105.contigs.RAST.CDS.1154 or ERR2221105.contigs.RAST.CDS.979) or (ERR2221105.contigs.RAST.CDS.3985 or ERR2221105.contigs.RAST.CDS.3722 or ERR2221105.contigs.RAST.CDS.3570)

17. L-Alanine Reversible Transport via Proton Symport (ALAt2r)
   L-alanine [extracellular space] + proton [extracellular space] ⇌ L-alanine [cytosol] + proton [cytosol]

18. Allatoin transport in via proton symport (ALLTNt2r)
   Allantoin [extracellular space] + proton [extracellular space] ⇌ Allantoin [cytosol] + proton [cytosol]
   Genes: ERR2221105.contigs.RAST.CDS.3873 or ERR2221105.contigs.RAST.CDS.1946 or ERR2221105.contigs.RAST.CDS.3829

19. arbutin transport via PEP:Pyr PTS (ARBTpts)
   Arbutin [extracellular space] + Phosphoenolpyruvate [cytosol] → Arbutin 6-phosphate [cytosol] + Pyruvate [cytosol]
   Genes: ERR2221105.contigs.RAST.CDS.1175 and ERR2221105.contigs.RAST.CDS.1174 and unknown gene and ERR2221105.contigs.RAST.CDS.1174 and ERR2221105.contigs.RAST.CDS.1174

20. L-arabinose transport via ABC system (ARBabc), EC 3.6.3.17
   L-arabinose [extracellular space] + ATP [cytosol] + Water [cytosol] → ADP [cytosol] + L-arabinose [cytosol] + proton [cytosol] + hydrogenphosphate [cytosol]
   Genes: ERR2221105.contigs.RAST.CDS.1926 or ERR2221105.contigs.RAST.CDS.2283 or ERR2221105.contigs.RAST.CDS.2282 or ERR2221105.contigs.RAST.CDS.2281

21. arsenite transport via diffusion (ASO3t)
   arsenite [extracellular space] ⇌ arsenite [cytosol]
   Genes: ERR2221105.contigs.RAST.CDS.2750 or ERR2221105.contigs.RAST.CDS.3732

22. Arsenate transport via permease (ASO4t)
   arsenate [extracellular space] ⇌ arsenate [cytosol]
   Genes: ERR2221105.contigs.RAST.CDS.2750 or ERR2221105.contigs.RAST.CDS.3732

23. Transport of (R)-3-hydroxybutanoate [extraorganism-cytosol](passive) (BHBtp)
   (R)-3-hydroxybutyrate [extracellular space] ⇌ (R)-3-hydroxybutyrate [cytosol]
   Genes: ERR2221105.contigs.RAST.CDS.2067

24. Butyrate Transport via Proton Symport, Reversible (BUTt2r)
   Butyrate [extracellular space] + proton [extracellular space] ⇌ Butyrate [cytosol] + proton [cytosol]

25. Calcium transport via proton antiport, irreversible (CAt4i)
   calcium(2+) [extracellular space] + proton [cytosol] → calcium(2+) [cytosol] + proton [extracellular space]

26. Cob(1)alamin transport via ABC system (CBL1abc), EC 3.6.3.33
   ATP [cytosol] + Cob(I)alamin [extracellular space] + Water [cytosol] → ADP [cytosol] + Cob(I)alamin [cytosol] + proton [cytosol] + hydrogenphosphate [cytosol]
   Genes: (ERR2221105.contigs.RAST.CDS.2059 or ERR2221105.contigs.RAST.CDS.1402) and unknown genes and ERR2221105.contigs.RAST.CDS.3165

27. Cob(II)alamin transport via ABC system (CBL2abc)
   ATP [cytosol] + Cob(II)alamin [extracellular space] + Water [cytosol] → ADP [cytosol] + Cob(II)alamin [cytosol] + proton [cytosol] + hydrogenphosphate [cytosol]
   Genes: unknown gene and ERR2221105.contigs.RAST.CDS.3165 and (ERR2221105.contigs.RAST.CDS.2059 or ERR2221105.contigs.RAST.CDS.1402)

28. cadmium transport out via ABC system (CD2abc1), EC 3.6.3.3, 3.6.3.46
   ATP [cytosol] + Cadmium [cytosol] + Water [cytosol] → ADP [cytosol] + Cadmium [extracellular space] + proton [cytosol] + hydrogenphosphate [cytosol]
   Genes: ERR2221105.contigs.RAST.CDS.1269 or ERR2221105.contigs.RAST.CDS.2175 or ERR2221105.contigs.RAST.CDS.584 or ERR2221105.contigs.RAST.CDS.2417 or ERR2221105.contigs.RAST.CDS.598

29. Cellobiose transport via ATP transporter (CELLBabc)
   ATP [cytosol] + cellobiose [extracellular space] + Water [cytosol] → ADP [cytosol] + cellobiose [cytosol] + proton [cytosol] + hydrogenphosphate [cytosol]

30. L-cysteinylglycine transport via ABC system (CGLYabc)
   ATP [cytosol] + L-cysteinylglycine [extracellular space] + Water [cytosol] → ADP [cytosol] + L-cysteinylglycine [cytosol] + proton [cytosol] + hydrogenphosphate [cytosol]
   Genes: (ERR2221105.contigs.RAST.CDS.1964 or ERR2221105.contigs.RAST.CDS.2049 or ERR2221105.contigs.RAST.CDS.3726 or ERR2221105.contigs.RAST.CDS.1159 or ERR2221105.contigs.RAST.CDS.3984) or (ERR2221105.contigs.RAST.CDS.1158 or ERR2221105.contigs.RAST.CDS.1963 or ERR2221105.contigs.RAST.CDS.3725 or ERR2221105.contigs.RAST.CDS.3983) or (ERR2221105.contigs.RAST.CDS.1960 or ERR2221105.contigs.RAST.CDS.979 or ERR2221105.contigs.RAST.CDS.1154) or (ERR2221105.contigs.RAST.CDS.3985 or ERR2221105.contigs.RAST.CDS.3570 or ERR2221105.contigs.RAST.CDS.3722)

31. CO2 Transporter via Diffusion (CO2t)
   Carbon dioxide [extracellular space] ⇌ Carbon dioxide [cytosol]

32. cobalt transport in/out via permease (no H+) (COBALTt5)
   Co2+ [cytosol] ⇌ Co2+ [extracellular space]
   Genes: ERR2221105.contigs.RAST.CDS.940 or ERR2221105.contigs.RAST.CDS.1672

33. chromate transport out via proton antiport (CRO4t3)
   chromate [cytosol] + proton [extracellular space] ⇌ chromate [extracellular space] + proton [cytosol]
   Genes: ERR2221105.contigs.RAST.CDS.396 or ERR2221105.contigs.RAST.CDS.3753 or ERR2221105.contigs.RAST.CDS.3754 or ERR2221105.contigs.RAST.CDS.397

34. cytosine transport in via proton symport (CSNt2)
   cytosine [extracellular space] + proton [extracellular space] → cytosine [cytosol] + proton [cytosol]
   Genes: ERR2221105.contigs.RAST.CDS.3829 or ERR2221105.contigs.RAST.CDS.1946 or ERR2221105.contigs.RAST.CDS.3873

35. M-diaminopimelic acid ABC transport (DAPabc)
   meso-2,6-Diaminoheptanedioate [extracellular space] + ATP [cytosol] + Water [cytosol] → meso-2,6-Diaminoheptanedioate [cytosol] + ADP [cytosol] + proton [cytosol] + hydrogenphosphate [cytosol]

36. 2-dehydro-3-deoxy-D-gluconate transport via proton symport, reversible (DDGLCNt2r)
   2-Dehydro-3-deoxy-D-gluconate [extracellular space] + proton [extracellular space] ⇌ 2-Dehydro-3-deoxy-D-gluconate [cytosol] + proton [cytosol]
   Genes: ERR2221105.contigs.RAST.CDS.3942

37. Dextrin uptake via ABC transporter (DEXTRINabc)
   ATP [cytosol] + Dextrin [extracellular space] + Water [cytosol] → ADP [cytosol] + Dextrin [cytosol] + proton [cytosol] + hydrogenphosphate [cytosol]

38. Deoxyribose transport via ABC system (DRIBabc)
   ATP [cytosol] + 2-deoxy-D-ribose [extracellular space] + Water [cytosol] → ADP [cytosol] + 2-deoxy-D-ribose [cytosol] + proton [cytosol] + hydrogenphosphate [cytosol]
   Genes: (ERR2221105.contigs.RAST.CDS.2109 or ERR2221105.contigs.RAST.CDS.3478 or ERR2221105.contigs.RAST.CDS.929 or ERR2221105.contigs.RAST.CDS.3472 or ERR2221105.contigs.RAST.CDS.2760 or ERR2221105.contigs.RAST.CDS.3869 or ERR2221105.contigs.RAST.CDS.3523 or ERR2221105.contigs.RAST.CDS.3504 or ERR2221105.contigs.RAST.CDS.3813 or ERR2221105.contigs.RAST.CDS.2894 or ERR2221105.contigs.RAST.CDS.1394 or ERR2221105.contigs.RAST.CDS.3486 or ERR2221105.contigs.RAST.CDS.3625 or ERR2221105.contigs.RAST.CDS.2831 or ERR2221105.contigs.RAST.CDS.1762 or ERR2221105.contigs.RAST.CDS.777 or ERR2221105.contigs.RAST.CDS.755) and (ERR2221105.contigs.RAST.CDS.3868 or ERR2221105.contigs.RAST.CDS.3624 or ERR2221105.contigs.RAST.CDS.701 or ERR2221105.contigs.RAST.CDS.3522 or ERR2221105.contigs.RAST.CDS.2832 or ERR2221105.contigs.RAST.CDS.2121 or ERR2221105.contigs.RAST.CDS.2759 or ERR2221105.contigs.RAST.CDS.3471 or ERR2221105.contigs.RAST.CDS.1761 or ERR2221105.contigs.RAST.CDS.3485 or ERR2221105.contigs.RAST.CDS.3811 or ERR2221105.contigs.RAST.CDS.930 or ERR2221105.contigs.RAST.CDS.3520 or ERR2221105.contigs.RAST.CDS.2108 or ERR2221105.contigs.RAST.CDS.3470) and (ERR2221105.contigs.RAST.CDS.3484 or ERR2221105.contigs.RAST.CDS.3812 or ERR2221105.contigs.RAST.CDS.2830) and unknown gene

39. iron (II) transport via ABC system (FE2abc)
   ATP [cytosol] + Fe2+ [extracellular space] + Water [cytosol] → ADP [cytosol] + Fe2+ [cytosol] + proton [cytosol] + hydrogenphosphate [cytosol]
   Genes: ERR2221105.contigs.RAST.CDS.1166 or ERR2221105.contigs.RAST.CDS.1435 or ERR2221105.contigs.RAST.CDS.836 or ERR2221105.contigs.RAST.CDS.1125

40. iron (III) transport via ABC system (FE3abc), EC 3.6.3.30
   ATP [cytosol] + Fe3+ [extracellular space] + Water [cytosol] → ADP [cytosol] + Fe3+ [cytosol] + proton [cytosol] + hydrogenphosphate [cytosol]

41. iron (III) dicitrate transport via ABC system (FEDCabc)
   ATP [cytosol] + 2 Citrate [extracellular space] + Fe3+ [extracellular space] + Water [cytosol] → ADP [cytosol] + 2 Citrate [cytosol] + Fe3+ [cytosol] + proton [cytosol] + hydrogenphosphate [cytosol]
   Genes: ERR2221105.contigs.RAST.CDS.546

42. Folate Transport via Proton Symport (FOLt)
   Folate [extracellular space] + proton [extracellular space] ⇌ Folate [cytosol] + proton [cytosol]

43. D-fructose transport via PEP:Pyr PTS (FRUpts)
   D-Fructose [extracellular space] + Phosphoenolpyruvate [cytosol] → D-Fructose 1-phosphate [cytosol] + Pyruvate [cytosol]
   Genes: unknown gene and ERR2221105.contigs.RAST.CDS.1175 and unknown genes

44. fumarate reversible transport via symport (FUMt2r)
   Fumarate [extracellular space] + proton [extracellular space] ⇌ Fumarate [cytosol] + proton [cytosol]
   Genes: ERR2221105.contigs.RAST.CDS.3346 or ERR2221105.contigs.RAST.CDS.743

45. Galactitol transport via PEP:Pyr PTS (GALTpts)
   galactitol [extracellular space] + Phosphoenolpyruvate [cytosol] → Galactitol 1-phosphate [cytosol] + Pyruvate [cytosol]
   Genes: unknown genes and ERR2221105.contigs.RAST.CDS.1175 and unknown genes

46. galacturonate transport in via proton symport (GALURt2r)
   D-Galacturonate [cytosol] + proton [cytosol] ⇌ D-Galacturonate [extracellular space] + proton [extracellular space]

47. D-galactose transport via ABC system (GALabc), EC 3.6.3.17
   ATP [cytosol] + D-Galactose [extracellular space] + Water [cytosol] → ADP [cytosol] + D-Galactose [cytosol] + proton [cytosol] + hydrogenphosphate [cytosol]
   Genes: ERR2221105.contigs.RAST.CDS.2186 and ERR2221105.contigs.RAST.CDS.2185 and (ERR2221105.contigs.RAST.CDS.2181 or ERR2221105.contigs.RAST.CDS.2188)

48. D-glucosamine transport via PEP:Pyr PTS (GAMpts)
   D-Glucosamine [extracellular space] + Phosphoenolpyruvate [cytosol] → D-Glucosamine 6-phosphate [cytosol] + Pyruvate [cytosol]
   Genes: ERR2221105.contigs.RAST.CDS.1175 and unknown gene

49. D-glucose transport via ABC system (GLCabc), EC 3.6.3.17
   ATP [cytosol] + D-glucose [extracellular space] + Water [cytosol] → ADP [cytosol] + D-glucose [cytosol] + proton [cytosol] + hydrogenphosphate [cytosol]
   Genes: ERR2221105.contigs.RAST.CDS.1926

50. D-glucose transport via PEP:Pyr PTS (GLCpts)
   D-glucose [extracellular space] + Phosphoenolpyruvate [cytosol] → D-Glucose 6-phosphate [cytosol] + Pyruvate [cytosol]
   Genes: unknown genes and ERR2221105.contigs.RAST.CDS.1175 and unknown gene

51. L-glutamine transport via ABC system (GLNabc), EC 3.6.3.21
   ATP [cytosol] + L-glutamine [extracellular space] + Water [cytosol] → ADP [cytosol] + L-glutamine [cytosol] + proton [cytosol] + hydrogenphosphate [cytosol]
   Genes: (ERR2221105.contigs.RAST.CDS.2563 or ERR2221105.contigs.RAST.CDS.2562) and unknown genes

52. Glycyl-L-asparagine transport via ABC system (GLYASNabc)
   ATP [cytosol] + Glycyl-L-asparagine [extracellular space] + Water [cytosol] → ADP [cytosol] + Glycyl-L-asparagine [cytosol] + proton [cytosol] + hydrogenphosphate [cytosol]
   Genes: (ERR2221105.contigs.RAST.CDS.3726 or ERR2221105.contigs.RAST.CDS.1159 or ERR2221105.contigs.RAST.CDS.3984 or ERR2221105.contigs.RAST.CDS.1964 or ERR2221105.contigs.RAST.CDS.2049) or (ERR2221105.contigs.RAST.CDS.1158 or ERR2221105.contigs.RAST.CDS.3725 or ERR2221105.contigs.RAST.CDS.1963 or ERR2221105.contigs.RAST.CDS.3983) or (ERR2221105.contigs.RAST.CDS.1960 or ERR2221105.contigs.RAST.CDS.1154 or ERR2221105.contigs.RAST.CDS.979) or (ERR2221105.contigs.RAST.CDS.3570 or ERR2221105.contigs.RAST.CDS.3722 or ERR2221105.contigs.RAST.CDS.3985)

53. Glycyl-L-aspartate transport via ABC system (GLYASPabc)
   ATP [cytosol] + Glycyl-L-aspartate [extracellular space] + Water [cytosol] → ADP [cytosol] + Glycyl-L-aspartate [cytosol] + proton [cytosol] + hydrogenphosphate [cytosol]
   Genes: (ERR2221105.contigs.RAST.CDS.2049 or ERR2221105.contigs.RAST.CDS.1964 or ERR2221105.contigs.RAST.CDS.3984 or ERR2221105.contigs.RAST.CDS.1159 or ERR2221105.contigs.RAST.CDS.3726) or (ERR2221105.contigs.RAST.CDS.1158 or ERR2221105.contigs.RAST.CDS.3983 or ERR2221105.contigs.RAST.CDS.1963 or ERR2221105.contigs.RAST.CDS.3725) or (ERR2221105.contigs.RAST.CDS.979 or ERR2221105.contigs.RAST.CDS.1154 or ERR2221105.contigs.RAST.CDS.1960) or (ERR2221105.contigs.RAST.CDS.3985 or ERR2221105.contigs.RAST.CDS.3722 or ERR2221105.contigs.RAST.CDS.3570)

54. Gly-Cys ABC transporter (GLYCYSabc)
   ATP [cytosol] + Gly-Cys [extracellular space] + Water [cytosol] → ADP [cytosol] + Gly-Cys [cytosol] + proton [cytosol] + hydrogenphosphate [cytosol]
   Genes: (ERR2221105.contigs.RAST.CDS.1964 or ERR2221105.contigs.RAST.CDS.2049 or ERR2221105.contigs.RAST.CDS.3726 or ERR2221105.contigs.RAST.CDS.1159 or ERR2221105.contigs.RAST.CDS.3984) or (ERR2221105.contigs.RAST.CDS.3983 or ERR2221105.contigs.RAST.CDS.3725 or ERR2221105.contigs.RAST.CDS.1963 or ERR2221105.contigs.RAST.CDS.1158) or (ERR2221105.contigs.RAST.CDS.1960 or ERR2221105.contigs.RAST.CDS.1154 or ERR2221105.contigs.RAST.CDS.979) or (ERR2221105.contigs.RAST.CDS.3722 or ERR2221105.contigs.RAST.CDS.3570 or ERR2221105.contigs.RAST.CDS.3985)

55. Glycyl-L-glutamine transport via ABC system (GLYGLNabc)
   ATP [cytosol] + Glycyl-L-glutamine [extracellular space] + Water [cytosol] → ADP [cytosol] + Glycyl-L-glutamine [cytosol] + proton [cytosol] + hydrogenphosphate [cytosol]
   Genes: (ERR2221105.contigs.RAST.CDS.1964 or ERR2221105.contigs.RAST.CDS.2049 or ERR2221105.contigs.RAST.CDS.3726 or ERR2221105.contigs.RAST.CDS.3984 or ERR2221105.contigs.RAST.CDS.1159) or (ERR2221105.contigs.RAST.CDS.1158 or ERR2221105.contigs.RAST.CDS.3725 or ERR2221105.contigs.RAST.CDS.1963 or ERR2221105.contigs.RAST.CDS.3983) or (ERR2221105.contigs.RAST.CDS.1960 or ERR2221105.contigs.RAST.CDS.979 or ERR2221105.contigs.RAST.CDS.1154) or (ERR2221105.contigs.RAST.CDS.3985 or ERR2221105.contigs.RAST.CDS.3722 or ERR2221105.contigs.RAST.CDS.3570)

56. Glycyl-L-glutamate transport via ABC system (GLYGLUabc)
   ATP [cytosol] + Glycyl-L-glutamate [extracellular space] + Water [cytosol] → ADP [cytosol] + Glycyl-L-glutamate [cytosol] + proton [cytosol] + hydrogenphosphate [cytosol]
   Genes: (ERR2221105.contigs.RAST.CDS.1159 or ERR2221105.contigs.RAST.CDS.3984 or ERR2221105.contigs.RAST.CDS.3726 or ERR2221105.contigs.RAST.CDS.2049 or ERR2221105.contigs.RAST.CDS.1964) or (ERR2221105.contigs.RAST.CDS.3983 or ERR2221105.contigs.RAST.CDS.1963 or ERR2221105.contigs.RAST.CDS.3725 or ERR2221105.contigs.RAST.CDS.1158) or (ERR2221105.contigs.RAST.CDS.1960 or ERR2221105.contigs.RAST.CDS.979 or ERR2221105.contigs.RAST.CDS.1154) or (ERR2221105.contigs.RAST.CDS.3722 or ERR2221105.contigs.RAST.CDS.3570 or ERR2221105.contigs.RAST.CDS.3985)

57. Transport of Glycylleucine by the Apical Pept1 Amino Acid Transporters (GLYLEUPEPT1tc)
   Glycylleucine [extracellular space] + proton [extracellular space] → Glycylleucine [cytosol] + proton [cytosol]
   Genes: (ERR2221105.contigs.RAST.CDS.3726 or ERR2221105.contigs.RAST.CDS.1159 or ERR2221105.contigs.RAST.CDS.3984 or ERR2221105.contigs.RAST.CDS.1964 or ERR2221105.contigs.RAST.CDS.2049) or (ERR2221105.contigs.RAST.CDS.1158 or ERR2221105.contigs.RAST.CDS.3983 or ERR2221105.contigs.RAST.CDS.1963 or ERR2221105.contigs.RAST.CDS.3725) or (ERR2221105.contigs.RAST.CDS.1154 or ERR2221105.contigs.RAST.CDS.979 or ERR2221105.contigs.RAST.CDS.1960) or (ERR2221105.contigs.RAST.CDS.3985 or ERR2221105.contigs.RAST.CDS.3570 or ERR2221105.contigs.RAST.CDS.3722)

58. Glycyl-L-methionine transport via ABC system (GLYMETabc)
   ATP [cytosol] + Glycyl-L-methionine [extracellular space] + Water [cytosol] → ADP [cytosol] + Glycyl-L-methionine [cytosol] + proton [cytosol] + hydrogenphosphate [cytosol]
   Genes: (ERR2221105.contigs.RAST.CDS.3984 or ERR2221105.contigs.RAST.CDS.1159 or ERR2221105.contigs.RAST.CDS.3726 or ERR2221105.contigs.RAST.CDS.2049 or ERR2221105.contigs.RAST.CDS.1964) or (ERR2221105.contigs.RAST.CDS.1158 or ERR2221105.contigs.RAST.CDS.3983 or ERR2221105.contigs.RAST.CDS.1963 or ERR2221105.contigs.RAST.CDS.3725) or (ERR2221105.contigs.RAST.CDS.1154 or ERR2221105.contigs.RAST.CDS.979 or ERR2221105.contigs.RAST.CDS.1960) or (ERR2221105.contigs.RAST.CDS.3722 or ERR2221105.contigs.RAST.CDS.3570 or ERR2221105.contigs.RAST.CDS.3985)

59. Glycyl-L-phenylalanine transport via ABC system (GLYPHEabc)
   ATP [cytosol] + Glycylphenylalanine [extracellular space] + Water [cytosol] → ADP [cytosol] + Glycylphenylalanine [cytosol] + proton [cytosol] + hydrogenphosphate [cytosol]
   Genes: (ERR2221105.contigs.RAST.CDS.1964 or ERR2221105.contigs.RAST.CDS.2049 or ERR2221105.contigs.RAST.CDS.3726 or ERR2221105.contigs.RAST.CDS.1159 or ERR2221105.contigs.RAST.CDS.3984) or (ERR2221105.contigs.RAST.CDS.1158 or ERR2221105.contigs.RAST.CDS.3983 or ERR2221105.contigs.RAST.CDS.3725 or ERR2221105.contigs.RAST.CDS.1963) or (ERR2221105.contigs.RAST.CDS.979 or ERR2221105.contigs.RAST.CDS.1154 or ERR2221105.contigs.RAST.CDS.1960) or (ERR2221105.contigs.RAST.CDS.3722 or ERR2221105.contigs.RAST.CDS.3570 or ERR2221105.contigs.RAST.CDS.3985)

60. Glycyl-L-proline transport via ABC system (GLYPROabc)
   ATP [cytosol] + Glycylproline [extracellular space] + Water [cytosol] → ADP [cytosol] + Glycylproline [cytosol] + proton [cytosol] + hydrogenphosphate [cytosol]
   Genes: (ERR2221105.contigs.RAST.CDS.3726 or ERR2221105.contigs.RAST.CDS.3984 or ERR2221105.contigs.RAST.CDS.1159 or ERR2221105.contigs.RAST.CDS.1964 or ERR2221105.contigs.RAST.CDS.2049) or (ERR2221105.contigs.RAST.CDS.1158 or ERR2221105.contigs.RAST.CDS.3983 or ERR2221105.contigs.RAST.CDS.1963 or ERR2221105.contigs.RAST.CDS.3725) or (ERR2221105.contigs.RAST.CDS.1154 or ERR2221105.contigs.RAST.CDS.979 or ERR2221105.contigs.RAST.CDS.1960) or (ERR2221105.contigs.RAST.CDS.3985 or ERR2221105.contigs.RAST.CDS.3722 or ERR2221105.contigs.RAST.CDS.3570)